One subsystem of EMBL GEMs Clostridium collagenovorans DSM 3089, a genome-scale metabolic model of Clostridium collagenovorans DSM 3089: 15 reactions and 16 genes.
The model file names no subsystems; reactions are grouped by the subsystem or pathway that their identifiers have in BiGG, VMH, KEGG or MetaCyc, so a group may be only a fragment of its pathway.

1. Enolase, EC 4.2.1.11
   D-Glycerate 2-phosphate <-> H2O + Phosphoenolpyruvate  (cytosol)
   Genes: WP_072832411.1

2. Pyruvate kinase, EC 2.7.1.40
   ADP + H+ + Phosphoenolpyruvate -> ATP + Pyruvate  (cytosol)
   Genes: WP_072832023.1

3. Phosphoglycerate mutase, EC 5.4.2.12
   D-Glycerate 2-phosphate <-> 3-Phospho-D-glycerate  (cytosol)
   Genes: WP_072831974.1 or WP_072832410.1

4. Phosphoglycerate kinase, EC 2.7.2.3
   3-Phospho-D-glycerate + ATP <-> 3-Phospho-D-glyceroyl phosphate + ADP  (cytosol)
   Genes: WP_072832408.1

5. Glyceraldehyde-3-phosphate dehydrogenase, EC 1.2.1.59
   Glyceraldehyde 3-phosphate + Nicotinamide adenine dinucleotide + Phosphate <-> 3-Phospho-D-glyceroyl phosphate + H+ + Nicotinamide adenine dinucleotide - reduced  (cytosol)
   Genes: WP_072832387.1 or WP_072832407.1

6. Fructose-bisphosphate aldolase, EC 4.1.2.13
   D-Fructose 1,6-bisphosphate <-> Dihydroxyacetone phosphate + Glyceraldehyde 3-phosphate  (cytosol)
   Genes: WP_072832369.1

7. Triose-phosphate isomerase, EC 5.3.1.1
   Dihydroxyacetone phosphate <-> Glyceraldehyde 3-phosphate  (cytosol)
   Genes: WP_072832409.1

8. Fructose-bisphosphatase, EC 3.1.3.11
   D-Fructose 1,6-bisphosphate + H2O -> D-Fructose 6-phosphate + Phosphate  (cytosol)
   Genes: WP_072831598.1

9. Phosphofructokinase, EC 2.7.1.11
   ATP + D-Fructose 6-phosphate -> ADP + D-Fructose 1,6-bisphosphate + H+  (cytosol)
   Genes: WP_072832022.1

10. Glucose-6-phosphate isomerase, EC 5.3.1.9
   D-Glucose 6-phosphate <-> D-Fructose 6-phosphate  (cytosol)
   Genes: WP_072831328.1

11. Glucose-6-phosphate phosphatase, EC 3.1.3.9
   D-Glucose 6-phosphate + H2O -> D-Glucose + Phosphate  (cytosol)
   Genes: WP_072829485.1

12. Hexokinase (D-glucose:ATP), EC 2.7.1.2
   ATP + D-Glucose -> ADP + D-Glucose 6-phosphate + H+  (cytosol)
   Genes: WP_072831791.1

13. Glycogen phosphorylase
   Glycogen + Phosphate -> D-Glucose 1-phosphate  (cytosol)

14. Glucose-1-phosphate adenylyltransferase, EC 2.7.7.27
   ATP + D-Glucose 1-phosphate + H+ -> ADPglucose + Diphosphate  (cytosol)
   Genes: WP_072832798.1

15. Glycogen synthase (ADPGlc), EC 2.4.1.21
   ADPglucose -> ADP + Glycogen + H+  (cytosol)
   Genes: WP_072831440.1

Genes: WP_072832411.1, WP_072832369.1, WP_072831598.1, WP_072829485.1, WP_072832387.1, WP_072832407.1, WP_072831440.1, WP_072832798.1, WP_072831791.1, WP_072832022.1, WP_072831328.1, WP_072832408.1, WP_072831974.1, WP_072832410.1, WP_072832023.1, WP_072832409.1

Subsystem: Glycolysis / Gluconeogenesis